Gut microbiome atlas model msp_0583: Glutathione metabolism
Organism: unclassified Fournierella (metagenomic species pangenome msp_0583)
5 reactions.
The model file names no subsystems; reactions are grouped by the subsystem or pathway that their identifiers have in BiGG, VMH, KEGG or MetaCyc, so a group may be only a fragment of its pathway.

1. Isocitrate:NADP+ oxidoreductase (decarboxylating) (rxn00198), EC 1.1.1.42
   NADP + Isocitrate => NADPH + CO2 + 2-Oxoglutarate  (cytosol)

2. glutathione hydralase (periplasmic) (rxn00350), EC 2.3.2.2, 3.4.11.4
   H2O + GSH <=> L-Glutamate + Cys-Gly  (cytosol)

3. membrane alanyl aminopeptidase (rxn00650), EC 3.4.11.2, 3.4.11.1, 3.4.11.23, 3.4.13.3
   H2O + Cys-Gly <=> Glycine + L-Cysteine  (cytosol)

4. 2'-deoxyribonucleoside-diphosphate:tryparedoxin-disulfide (rxn12053), EC 1.17.4.1
   H2O + 2'-Deoxyribonucleoside diphosphate + Tryparedoxin disulfide => 2 H+ + Ribonucleoside diphosphate + Tryparedoxin  (cytosol)

5. 2'-deoxyribonucleoside-diphosphate:trypanothione-disulfide (rxn12054), EC 1.17.4.1
   TSH + Ribonucleoside diphosphate => H2O + TSST + 2'-Deoxyribonucleoside diphosphate  (cytosol)